Biotin biosynthesis in Bradyrhizobium stylosanthis

Class: Cofactor biosynthesis. Proteins placed by automatic annotation (unreviewed entries).

Sub-pathway: biotin from 7,8-diaminononanoate
Step 2 of 2: biotin synthase (EC 2.8.1.6). Genes: bioB (FBZ96_11235, A0A560D4J8)
  (4R,5S)-dethiobiotin + (sulfur carrier)-SH + 2 reduced [2Fe-2S]-[ferredoxin] + 2 S-adenosyl-L-methionine = (sulfur carrier)-H + biotin + 2 5'-deoxyadenosine + 2 L-methionine + 2 oxidized [2Fe-2S]-[ferredoxin] [RHEA:22060]
